EMBL GEMs Ilyobacter polytropus DSM 2926: Histidine metabolism
Organism: Ilyobacter polytropus DSM 2926
9 reactions and 9 genes.
The model file names no subsystems; reactions are grouped by the subsystem or pathway that their identifiers have in BiGG, VMH, KEGG or MetaCyc, so a group may be only a fragment of its pathway.

1. Allantoate amidinohydrolase  reversible (ALLTAHr), EC 3.5.3.4
   Allantoate + H2O <-> (-)-Ureidoglycolate + Urea  (cytosol)

2. Imidazoleglycerol-phosphate dehydratase (IGPDH), EC 4.2.1.19
   D-erythro-1-(Imidazol-4-yl)glycerol 3-phosphate -> H2O + 3-(Imidazol-4-yl)-2-oxopropyl phosphate  (cytosol)
   Genes: WP_013389115.1

3. Histidinol-phosphate transaminase (HSTPT), EC 2.6.1.9
   L-Glutamate + 3-(Imidazol-4-yl)-2-oxopropyl phosphate -> 2-Oxoglutarate + L-Histidinol phosphate  (cytosol)
   Genes: WP_013389114.1

4. Histidinol-phosphatase (HISTP), EC 3.1.3.15
   H2O + L-Histidinol phosphate -> L-Histidinol + Phosphate  (cytosol)
   Genes: WP_013387191.1 or WP_013387799.1 or WP_013389115.1

5. Histidinol dehydrogenase (HISTD), EC 1.1.1.23
   H2O + L-Histidinol + 2 Nicotinamide adenine dinucleotide -> 3 H+ + L-Histidine + 2 Nicotinamide adenine dinucleotide - reduced  (cytosol)
   Genes: WP_013389113.1

6. 1-(5-phosphoribosyl)-5-[(5-phosphoribosylamino)methylideneamino)imidazole-4-carboxamide isomerase (PRMICI), EC 5.3.1.16
   1-(5-Phosphoribosyl)-5-[(5-phosphoribosylamino)methylideneamino]imidazole-4-carboxamide <-> 5-[(5-phospho-1-deoxyribulos-1-ylamino)methylideneamino]-1-(5-phosphoribosyl)imidazole-4-carboxamide  (cytosol)
   Genes: WP_013389117.1

7. Phosphoribosylpyrophosphate synthetase (PRPPS), EC 2.7.6.1
   ATP + Alpha-D-Ribose 5-phosphate <-> AMP + H+ + 5-Phospho-alpha-D-ribose 1-diphosphate  (cytosol)
   Genes: WP_013387978.1

8. ATP phosphoribosyltransferase (ATPPRT), EC 2.4.2.17
   ATP + 5-Phospho-alpha-D-ribose 1-diphosphate -> Diphosphate + 1-(5-Phosphoribosyl)-ATP  (cytosol)
   Genes: WP_013389112.1

9. Phosphoribosyl-ATP pyrophosphatase (PRATPP), EC 3.6.1.31
   H2O + 1-(5-Phosphoribosyl)-ATP -> H+ + Diphosphate + 1-(5-Phosphoribosyl)-AMP  (cytosol)
   Genes: WP_013389119.1